Organism: Exiguobacterium sp. AT1b. Proteins placed by automatic annotation (unreviewed entries).

Sub-pathway: L-alanine and anthranilate from L-kynurenine
Step 1 of 1: kynureninase (EC 3.7.1.3). Genes: kynU (EAT1b_1503, C4KZB6)
  3-hydroxy-L-kynurenine + H2O = 3-hydroxyanthranilate + L-alanine + H(+) [RHEA:25143]
  L-kynurenine + H2O = anthranilate + L-alanine + H(+) [RHEA:16813]

Pathway: L-kynurenine degradation (amino-acid degradation) in Exiguobacterium sp. AT1b.
